TMOD3: predicted functional interactions
Reactome functional interaction network. Organism: Homo sapiens.

- TMOD3 has a predicted functional interaction (classifier score) with CALD1 (0.88), CAPZA2 (0.93), CAPZB (0.88), CDC42 (0.89), COBL (0.89), DBN1 (0.91), GSN (0.88), LMOD1 (0.90), LMOD2 (0.90), MYH9 (0.88), MYO1C (0.91), MYO1D (0.88), TMOD2 (0.91).